L-valine biosynthesis in Halodesulfovibrio marinisediminis DSM 17456

Class: Amino-acid biosynthesis. Proteins placed by automatic annotation (unreviewed entries).

Sub-pathway: L-valine from pyruvate
Step 1 of 4: acetolactate synthase (EC 2.2.1.6). Genes: SAMN02745161_0425 (A0A1N6DRH4), SAMN02745161_0426 (A0A1N6DRN7), SAMN02745161_0489 (A0A1N6DUA2), SAMN02745161_0490 (A0A1N6DUI4), SAMN02745161_1347 (A0A1N6FJL2)
  2 pyruvate + H(+) = (2S)-2-acetolactate + CO2 [RHEA:25249]
Step 2 of 4: ketol-acid reductoisomerase (NADP(+)) (EC 1.1.1.86); ketol-acid reductoisomerase [NAD(P)(+)] (EC 1.1.1.383). Genes: ilvC (SAMN02745161_0491, A0A1N6DUK9)
  (2R)-2,3-dihydroxy-3-methylbutanoate + NADP(+) = (2S)-2-acetolactate + NADPH + H(+) [RHEA:22068]
  (2R,3R)-2,3-dihydroxy-3-methylpentanoate + NADP(+) = (S)-2-ethyl-2-hydroxy-3-oxobutanoate + NADPH + H(+) [RHEA:13493]
Step 3 of 4: dihydroxy-acid dehydratase (EC 4.2.1.9). Genes: ilvD (SAMN02745161_1195, A0A1N6FA89)
  (2R)-2,3-dihydroxy-3-methylbutanoate = 3-methyl-2-oxobutanoate + H2O [RHEA:24809]
  (2R,3R)-2,3-dihydroxy-3-methylpentanoate = (S)-3-methyl-2-oxopentanoate + H2O [RHEA:27694]
Step 4 of 4: branched-chain-amino-acid transaminase (EC 2.6.1.42). Genes: SAMN02745161_2462 (A0A1N6I6P8)
  L-isoleucine + 2-oxoglutarate = (S)-3-methyl-2-oxopentanoate + L-glutamate [RHEA:24801]
  L-leucine + 2-oxoglutarate = 4-methyl-2-oxopentanoate + L-glutamate [RHEA:18321]
  L-valine + 2-oxoglutarate = 3-methyl-2-oxobutanoate + L-glutamate [RHEA:24813]
